Thymidylate biosynthesis in Oecophyllibacter saccharovorans Ha5

Genome GCF_006542375.1 (Alphaproteobacteria); 4 of 7 orthologous groups present.

- Dcd, dCTP deaminase (COG0717; EC 3.5.4.13): E3E11_RS02560 (WP_141451048.1, 183 aa)
- Dut, dUTP pyrophosphatase (dUTPase) (COG0756; EC 3.6.1.23): E3E11_RS08390 (WP_141451989.1, 151 aa)
- ThyX, Thymidylate synthase, FAD-dependent (COG1351; EC 2.1.1.148): E3E11_RS04855 (WP_141451413.1, 306 aa)
- Tmk, Thymidylate kinase (COG0125; EC 2.7.4.9): E3E11_RS00470 (WP_141452011.1, 253 aa), E3E11_RS08505 (WP_196778313.1, 438 aa)
Not found in this genome: NrdD (COG1328), Dut2 (COG4508), ThyA (COG0207)
